Pathway: Vancomycin resistance - Xanthomonas prunicola
KEGG pathway xpr01502
Organism: Xanthomonas prunicola (Prokaryotes > Bacteria > other Gammaproteobacteria > Xanthomonas)
Projected from a reference pathway through KEGG orthologs, so not all of it need apply to this organism.
Class: Human Diseases > Drug resistance: antimicrobial

## Genes
MUG10_12680: M15 family metallopeptidase [K08641; EC 3.4.13.22]
ddlA (MUG10_09120): D-alanine--D-alanine ligase [K01921; EC 6.3.2.4]
MUG10_06105: D-alanine--D-alanine ligase [K01921; EC 6.3.2.4]
alr (MUG10_13490): alanine racemase [K01775; EC 5.1.1.1]
murF (MUG10_06130): UDP-N-acetylmuramoyl-tripeptide--D-alanyl-D-alanine ligase [K01929; EC 6.3.2.10]
mraY (MUG10_06125): phospho-N-acetylmuramoyl-pentapeptide-transferase [K01000; EC 2.7.8.13]
murG (MUG10_06115): undecaprenyldiphospho-muramoylpentapeptide beta-N-acetylglucosaminyltransferase [K02563; EC 2.4.1.227]
MUG10_03660: D-alanyl-D-alanine carboxypeptidase family protein [K07260; EC 3.4.17.14]
